Coenzyme A biosynthesis in Segatella copri

Class: Cofactor biosynthesis. Proteins placed by automatic annotation (unreviewed entries).

Sub-pathway: CoA from (R)-pantothenate
Step 3 of 5: phosphopantothenoylcysteine decarboxylase (EC 4.1.1.36); phosphopantothenate--cysteine ligase (CTP) (EC 6.3.2.5). Genes: coaBC (F7D20_07395, A0A6A7WBJ4)
  N-[(R)-4-phosphopantothenoyl]-L-cysteine + H(+) = (R)-4'-phosphopantetheine + CO2 [RHEA:16793]
  (R)-4'-phosphopantothenate + L-cysteine + CTP = N-[(R)-4-phosphopantothenoyl]-L-cysteine + CMP + diphosphate + H(+) [RHEA:19397]
Step 4 of 5: pantetheine-phosphate adenylyltransferase (EC 2.7.7.3). Genes: coaD (F7D20_09495, A0A6A7WCF8)
  (R)-4'-phosphopantetheine + ATP + H(+) = 3'-dephospho-CoA + diphosphate [RHEA:19801]
Step 5 of 5: dephospho-CoA kinase (EC 2.7.1.24). Genes: coaE (F7D20_10630, A0A6A7WD54)
  3'-dephospho-CoA + ATP = ADP + CoA + H(+) [RHEA:18245]
